Purine and Pyrimidine Biosynthesis in Halomonas zincidurans B6
Subsystem of EMBL GEMs Halomonas zincidurans B6, a genome-scale metabolic model of Halomonas zincidurans B6. It holds 20 reactions and 21 genes.
The model file names no subsystems; reactions are grouped by the subsystem or pathway that their identifiers have in BiGG, VMH, KEGG or MetaCyc, so a group may be only a fragment of its pathway.

1. Adenylosuccinate synthase, EC 6.3.4.4
   L-Aspartate + GTP + IMP => N6-(1,2-Dicarboxyethyl)-AMP + GDP + 2 H+ + Phosphate  (cytosol)
   Genes: WP_031382784.1

2. Adenylsuccinate lyase, EC 4.3.2.2
   N6-(1,2-Dicarboxyethyl)-AMP <=> AMP + Fumarate  (cytosol)
   Genes: WP_031383969.1

3. Adenylosuccinate lyase, EC 4.3.2.2
   (S)-2-[5-Amino-1-(5-phospho-D-ribosyl)imidazole-4-carboxamido]succinate <=> 5-Amino-1-(5-Phospho-D-ribosyl)imidazole-4-carboxamide + Fumarate  (cytosol)
   Genes: WP_031383969.1

4. Phosphoribosylaminoimidazolecarboxamide formyltransferase, EC 2.1.2.3
   10-Formyltetrahydrofolate + 5-Amino-1-(5-Phospho-D-ribosyl)imidazole-4-carboxamide <=> 5-Formamido-1-(5-phospho-D-ribosyl)imidazole-4-carboxamide + 5,6,7,8-Tetrahydrofolate  (cytosol)
   Genes: WP_031382929.1

5. IMP cyclohydrolase, EC 3.5.4.10
   H2O + IMP <=> 5-Formamido-1-(5-phospho-D-ribosyl)imidazole-4-carboxamide  (cytosol)
   Genes: WP_031382929.1

6. Phosphoribosylglycinamide formyltransferase, EC 2.1.2.2
   10-Formyltetrahydrofolate + N1-(5-Phospho-D-ribosyl)glycinamide <=> N2-Formyl-N1-(5-phospho-D-ribosyl)glycinamide + H+ + 5,6,7,8-Tetrahydrofolate  (cytosol)
   Genes: WP_031383828.1

7. Phosphoribosylformylglycinamidine synthase, EC 6.3.5.3
   ATP + N2-Formyl-N1-(5-phospho-D-ribosyl)glycinamide + L-Glutamine + H2O => ADP + 2-(Formamido)-N1-(5-phospho-D-ribosyl)acetamidine + L-Glutamate + H+ + Phosphate  (cytosol)
   Genes: WP_031382645.1

8. Phosphoribosylaminoimidazole synthase, EC 6.3.3.1
   ATP + 2-(Formamido)-N1-(5-phospho-D-ribosyl)acetamidine => ADP + 5-amino-1-(5-phospho-D-ribosyl)imidazole + 2 H+ + Phosphate  (cytosol)
   Genes: WP_084173451.1

9. Aspartate carbamoyltransferase, EC 2.1.3.2
   L-Aspartate + Carbamoyl phosphate => N-Carbamoyl-L-aspartate + H+ + Phosphate  (cytosol)
   Genes: WP_031384836.1

10. Dihydroorotase, EC 3.5.2.3
   (S)-Dihydroorotate + H2O <=> N-Carbamoyl-L-aspartate + H+  (cytosol)
   Genes: WP_031385025.1

11. CTP synthase (glutamine), EC 6.3.4.2
   ATP + L-Glutamine + H2O + UTP => ADP + CTP + L-Glutamate + 2 H+ + Phosphate  (cytosol)
   Genes: WP_031382528.1

12. Dihydoorotic acid dehydrogenase  irreversible, EC 1.3.99.11
   (S)-Dihydroorotate + O2 => Hydrogen peroxide + Orotate  (cytosol)
   Genes: WP_031383953.1

13. Orotate phosphoribosyltransferase, EC 2.4.2.10
   Orotidine 5'-phosphate + Diphosphate <=> Orotate + 5-Phospho-alpha-D-ribose 1-diphosphate  (cytosol)
   Genes: WP_031385063.1

14. Glutamine phosphoribosyldiphosphate amidotransferase, EC 2.4.2.14
   L-Glutamine + H2O + 5-Phospho-alpha-D-ribose 1-diphosphate => L-Glutamate + Diphosphate + 5-Phospho-beta-D-ribosylamine  (cytosol)
   Genes: WP_031384432.1

15. Phosphoribosylglycinamide synthase, EC 6.3.4.13
   ATP + Glycine + 5-Phospho-beta-D-ribosylamine <=> ADP + N1-(5-Phospho-D-ribosyl)glycinamide + H+ + Phosphate  (cytosol)
   Genes: WP_031382377.1

16. IMP dehydrogenase, EC 1.1.1.205
   H2O + IMP + NAD+ => H+ + NADH + Xanthosine 5'-phosphate  (cytosol)
   Genes: WP_031382906.1 or WP_031383808.1 or WP_031384117.1

17. GMP synthase, EC 6.3.5.2
   ATP + Ammonium + Xanthosine 5'-phosphate => AMP + GMP + 2 H+ + Diphosphate  (cytosol)
   Genes: WP_031382229.1 or WP_031382588.1

18. GMP synthase, EC 6.3.5.2
   ATP + L-Glutamine + H2O + Xanthosine 5'-phosphate => AMP + L-Glutamate + GMP + 2 H+ + Diphosphate  (cytosol)
   Genes: WP_031382229.1 or WP_031382588.1 or WP_031384116.1

19. Orotidine-5'-phosphate decarboxylase, EC 4.1.1.23
   H+ + Orotidine 5'-phosphate => CO2 + UMP  (cytosol)
   Genes: WP_031383868.1

20. Phosphoribosylaminoimidazolesuccinocarboxamide synthase, EC 6.3.2.6
   5-amino-1-(5-phospho-D-ribosyl)imidazole-4-carboxylate + L-Aspartate + ATP => (S)-2-[5-Amino-1-(5-phospho-D-ribosyl)imidazole-4-carboxamido]succinate + ADP + H+ + Phosphate  (cytosol)
   Genes: WP_035575180.1